Pathway: Arginine and proline metabolism - Bacillus aerius
KEGG pathway baei00330
Organism: Bacillus aerius (Prokaryotes > Bacteria > Bacilli > Bacillus)
The steps and any description are KEGG's general ones. This genome's genes are matched to them by orthology.
Class: Metabolism > Amino acid metabolism

Polyamine biosynthesis, arginine => agmatine => putrescine => spermidine (module M00133, complete in this genome):
Step 1: L-Arginine => Agmatine. L-Arginine <=> Agmatine + CO2 (R00566, EC 4.1.1.19). Catalysed by arginine decarboxylase: RE735_12540.
Step 2: Agmatine => Putrescine. Agmatine + H2O <=> Putrescine + Urea (R01157, EC 3.5.3.11). Catalysed by agmatinase: speB (RE735_02355).
Step 3: New starting compound: S-Adenosyl-L-methionine => S-Adenosylmethioninamine. S-Adenosyl-L-methionine + H+ <=> S-Adenosylmethioninamine + CO2 (R00178, EC 4.1.1.50). Catalysed by S-adenosylmethionine decarboxylase: speD (RE735_06650).
Step 4: S-Adenosylmethioninamine + Putrescine => Spermidine. S-Adenosylmethioninamine + Putrescine <=> 5'-Methylthioadenosine + Spermidine (R01920, EC 2.5.1.16). Catalysed by spermidine synthase: speE (RE735_02350).

Proline metabolism (module M00972, complete in this genome):
Step 1: L-Ornithine <=> L-Glutamate 5-semialdehyde. L-Ornithine + 2-Oxoglutarate <=> L-Glutamate 5-semialdehyde + L-Glutamate (R00667, EC 2.6.1.13). Catalysed by ornithine--oxo-acid transaminase: RE735_03735.
Step 2: L-Glutamate 5-semialdehyde <=> (S)-1-Pyrroline-5-carboxylate. L-Glutamate 5-semialdehyde <=> (S)-1-Pyrroline-5-carboxylate + H2O (R03314). Non-enzymatic.
Step 3: (S)-1-Pyrroline-5-carboxylate <=> L-Proline. L-Proline + NAD+ <=> (S)-1-Pyrroline-5-carboxylate + NADH + H+ (R01248, EC 1.5.1.2). Catalysed by pyrroline-5-carboxylate reductase: proC (RE735_09165), proG (RE735_13435). Alternatively: L-Proline + NADP+ <=> (S)-1-Pyrroline-5-carboxylate + NADPH + H+ (R01251, EC 1.5.1.2). Catalysed by pyrroline-5-carboxylate reductase: proC, proG.
Step 4: L-Proline => (S)-1-Pyrroline-5-carboxylate. L-Proline + Quinone <=> (S)-1-Pyrroline-5-carboxylate + Hydroquinone (R01253, EC 1.5.5.2). Catalysed by proline dehydrogenase: RE735_17310.

Proline biosynthesis, glutamate => proline (module M00015, complete in this genome):
Step 1: L-Glutamate => L-Glutamyl 5-phosphate. ATP + L-Glutamate <=> ADP + L-Glutamyl 5-phosphate (R00239, EC 2.7.2.11). Catalysed by glutamate 5-kinase: proB (RE735_13325).
Step 2: L-Glutamyl 5-phosphate => L-Glutamate 5-semialdehyde. L-Glutamate 5-semialdehyde + Orthophosphate + NADP+ <=> L-Glutamyl 5-phosphate + NADPH + H+ (R03313, EC 1.2.1.41). Catalysed by glutamate-5-semialdehyde dehydrogenase: RE735_13320.
Step 3: L-Glutamate 5-semialdehyde <=> (S)-1-Pyrroline-5-carboxylate. L-Glutamate 5-semialdehyde <=> (S)-1-Pyrroline-5-carboxylate + H2O (R03314). Non-enzymatic.
Step 4: (S)-1-Pyrroline-5-carboxylate <=> L-Proline. Reaction R01251 (proC, proG), as in step 3 of module M00972.

Further reactions:
- N4-Acetylaminobutanal => 4-Acetamidobutanoate. N4-Acetylaminobutanal + NAD+ + H2O <=> 4-Acetamidobutanoate + NADH + H+ (R05050, EC 1.2.1.3). Catalysed by aldehyde dehydrogenase (NAD+): RE735_02070, RE735_10430.
- L-Glutamate 5-semialdehyde => L-Glutamate. L-Glutamate 5-semialdehyde + NADP+ + H2O <=> L-Glutamate + NADPH + H+ (R13148, EC 1.2.1.88). Catalysed by 1-pyrroline-5-carboxylate dehydrogenase: pruA (RE735_17305).
- L-Arginine => L-Ornithine. L-Arginine + H2O <=> L-Ornithine + Urea (R00551, EC 3.5.3.1). Catalysed by arginase: rocF (RE735_18035).
- N(omega)-Hydroxyarginine => Nitric oxide. 2 N(omega)-Hydroxyarginine + Reduced flavodoxin + 2 Oxygen <=> 2 L-Citrulline + 2 Nitric oxide + Oxidized flavodoxin + 2 H2O (R11713, EC 1.14.14.47). Catalysed by nitric-oxide synthase, bacterial: RE735_15665.
- 4-Guanidinobutanamide => 4-Guanidinobutanoate. 4-Guanidinobutanamide + H2O <=> 4-Guanidinobutanoate + Ammonia (R03180, EC 3.5.1.4). Catalysed by amidase: RE735_17650.
- L-Arginine => N(omega)-Hydroxyarginine. 2 L-Arginine + 2 Reduced flavodoxin + 2 Oxygen <=> 2 N(omega)-Hydroxyarginine + 2 Oxidized flavodoxin + 2 H2O (R11712, EC 1.14.14.47). Catalysed by nitric-oxide synthase, bacterial: RE735_15665.
- 4-Aminobutyraldehyde => 4-Aminobutanoate. 4-Aminobutyraldehyde + NADP+ + H2O <=> 4-Aminobutanoate + NADPH + H+ (R01986, EC 1.2.1.3). Catalysed by aldehyde dehydrogenase (NAD+): RE735_02070, RE735_10430.
- 4-Aminobutyraldehyde => 4-Aminobutanoate. 4-Aminobutyraldehyde + NAD+ + H2O <=> 4-Aminobutanoate + NADH + H+ (R02549, EC 1.2.1.3). Catalysed by aldehyde dehydrogenase (NAD+): RE735_02070, RE735_10430.
- N-Methylhydantoin <=> N-Carbamoylsarcosine. ATP + N-Methylhydantoin + 2 H2O <=> ADP + Orthophosphate + N-Carbamoylsarcosine (R03187, EC 3.5.2.14). Catalysed by N-methylhydantoinase A: RE735_17245; N-methylhydantoinase B: RE735_17240.
- L-Glutamate 5-semialdehyde => L-Glutamate. L-Glutamate 5-semialdehyde + NAD+ + H2O <=> L-Glutamate + NADH + H+ (R00245, EC 1.2.1.88). Catalysed by 1-pyrroline-5-carboxylate dehydrogenase: pruA.
- (S)-1-Pyrroline-5-carboxylate => L-Glutamate. (S)-1-Pyrroline-5-carboxylate + NAD+ + 2 H2O <=> L-Glutamate + NADH + H+ (R00707, EC 1.2.1.88). Catalysed by 1-pyrroline-5-carboxylate dehydrogenase: pruA.
- L-1-Pyrroline-3-hydroxy-5-carboxylate => Hydroxyproline. Hydroxyproline + NAD+ <=> L-1-Pyrroline-3-hydroxy-5-carboxylate + NADH + H+ (R03291, EC 1.5.1.2). Catalysed by pyrroline-5-carboxylate reductase: proC, proG.
- L-1-Pyrroline-3-hydroxy-5-carboxylate => Hydroxyproline. Hydroxyproline + NADP+ <=> L-1-Pyrroline-3-hydroxy-5-carboxylate + NADPH + H+ (R03293, EC 1.5.1.2). Catalysed by pyrroline-5-carboxylate reductase: proC, proG.
- L-4-Hydroxyglutamate semialdehyde => L-erythro-4-Hydroxyglutamate. L-erythro-4-Hydroxyglutamate + NADH + H+ <=> L-4-Hydroxyglutamate semialdehyde + NAD+ + H2O (R05051, EC 1.2.1.88). Catalysed by 1-pyrroline-5-carboxylate dehydrogenase: pruA.
- L-erythro-4-Hydroxyglutamate => (4R)-4-Hydroxy-2-oxoglutarate. D-Aspartate + (4R)-4-Hydroxy-2-oxoglutarate <=> Oxaloacetate + L-erythro-4-Hydroxyglutamate (R05053, EC 2.6.1.21). Catalysed by D-alanine transaminase: dat (RE735_14655).
- L-1-Pyrroline-3-hydroxy-5-carboxylate => L-erythro-4-Hydroxyglutamate. L-1-Pyrroline-3-hydroxy-5-carboxylate + NAD+ + 2 H2O <=> L-erythro-4-Hydroxyglutamate + NADH + H+ (R04444, EC 1.2.1.88). Catalysed by 1-pyrroline-5-carboxylate dehydrogenase: pruA.
- L-1-Pyrroline-3-hydroxy-5-carboxylate => L-erythro-4-Hydroxyglutamate. L-1-Pyrroline-3-hydroxy-5-carboxylate + NADP+ + 2 H2O <=> L-erythro-4-Hydroxyglutamate + NADPH + H+ (R04445, EC 1.2.1.88). Catalysed by 1-pyrroline-5-carboxylate dehydrogenase: pruA.

Modules complete in this genome:
- Polyamine biosynthesis, arginine => agmatine => putrescine => spermidine (M00133)
- Proline biosynthesis, glutamate => proline (M00015)
- Proline degradation, proline => glutamate (M00970)
- Proline metabolism (M00972)
